Mphosph10
Organism: Mus musculus (translated from human by orthology)
Identifier: Q810V0
Protein name: U3 small nucleolar ribonucleoprotein protein MPP10

Regulation collected from pathway and interaction resources:
- Signalling regulators without a cited paper, each acts on Mphosph10: Aurkb [PhosphoSite, iPTMnet]
- Phosphorylation at Thr334 by Aurkb [PhosphoSite]
- Binding partners, no direction known: Ppp1ca [HINT, SPIKE; PMID 19389623, 29764992, 15231748]